Mitochondrial fatty acid beta-oxidation in Myotis lucifugus

Class: Lipid metabolism. Proteins placed by automatic annotation (unreviewed entries).

Member: long-chain-acyl-CoA dehydrogenase (EC 1.3.8.8). Genes: ACADL (G1PQ67)
  hexanoyl-CoA + oxidized [electron-transfer flavoprotein] + H(+) = (2E)-hexenoyl-CoA + reduced [electron-transfer flavoprotein] [RHEA:43464]
  oxidized [electron-transfer flavoprotein] + hexadecanoyl-CoA + H(+) = (2E)-hexadecenoyl-CoA + reduced [electron-transfer flavoprotein] [RHEA:43448]
  tetradecanoyl-CoA + oxidized [electron-transfer flavoprotein] + H(+) = (2E)-tetradecenoyl-CoA + reduced [electron-transfer flavoprotein] [RHEA:47316]
  dodecanoyl-CoA + oxidized [electron-transfer flavoprotein] + H(+) = (2E)-dodecenoyl-CoA + reduced [electron-transfer flavoprotein] [RHEA:47296]
  decanoyl-CoA + oxidized [electron-transfer flavoprotein] + H(+) = (2E)-decenoyl-CoA + reduced [electron-transfer flavoprotein] [RHEA:48176]
  octanoyl-CoA + oxidized [electron-transfer flavoprotein] + H(+) = (2E)-octenoyl-CoA + reduced [electron-transfer flavoprotein] [RHEA:48180]
  octadecanoyl-CoA + oxidized [electron-transfer flavoprotein] + H(+) = (2E)-octadecenoyl-CoA + reduced [electron-transfer flavoprotein] [RHEA:47240]
  eicosanoyl-CoA + oxidized [electron-transfer flavoprotein] + H(+) = (2E)-eicosenoyl-CoA + reduced [electron-transfer flavoprotein] [RHEA:47236]
  oxidized [electron-transfer flavoprotein] + (9Z)-octadecenoyl-CoA + H(+) = (2E,9Z)-octadecadienoyl-CoA + reduced [electron-transfer flavoprotein] [RHEA:47300]
  a long-chain 2,3-saturated fatty acyl-CoA + oxidized [electron-transfer flavoprotein] + H(+) = a long-chain (2E)-enoyl-CoA + reduced [electron-transfer flavoprotein] [RHEA:17721]
  docosanoyl-CoA + oxidized [electron-transfer flavoprotein] + H(+) = (2E)-docosenoyl-CoA + reduced [electron-transfer flavoprotein] [RHEA:47228]
  (5Z)-tetradecenoyl-CoA + oxidized [electron-transfer flavoprotein] + H(+) = (2E,5Z)-tetradecadienoyl-CoA + reduced [electron-transfer flavoprotein] [RHEA:47448]
  tetracosanoyl-CoA + oxidized [electron-transfer flavoprotein] + H(+) = (2E)-tetracosenoyl-CoA + reduced [electron-transfer flavoprotein] [RHEA:47232]
Member: medium-chain acyl-CoA dehydrogenase (EC 1.3.8.7). Genes: ACADM (G1NZ67)
  hexanoyl-CoA + oxidized [electron-transfer flavoprotein] + H(+) = (2E)-hexenoyl-CoA + reduced [electron-transfer flavoprotein] [RHEA:43464]
  tetradecanoyl-CoA + oxidized [electron-transfer flavoprotein] + H(+) = (2E)-tetradecenoyl-CoA + reduced [electron-transfer flavoprotein] [RHEA:47316]
  oxidized [electron-transfer flavoprotein] + hexadecanoyl-CoA + H(+) = (2E)-hexadecenoyl-CoA + reduced [electron-transfer flavoprotein] [RHEA:43448]
  dodecanoyl-CoA + oxidized [electron-transfer flavoprotein] + H(+) = (2E)-dodecenoyl-CoA + reduced [electron-transfer flavoprotein] [RHEA:47296]
  a medium-chain 2,3-saturated fatty acyl-CoA + oxidized [electron-transfer flavoprotein] + H(+) = a medium-chain (2E)-enoyl-CoA + reduced [electron-transfer flavoprotein] [RHEA:14477]
  pentanoyl-CoA + oxidized [electron-transfer flavoprotein] + H(+) = (2E)-pentenoyl-CoA + reduced [electron-transfer flavoprotein] [RHEA:43456]
  decanoyl-CoA + oxidized [electron-transfer flavoprotein] + H(+) = (2E)-decenoyl-CoA + reduced [electron-transfer flavoprotein] [RHEA:48176]
  octanoyl-CoA + oxidized [electron-transfer flavoprotein] + H(+) = (2E)-octenoyl-CoA + reduced [electron-transfer flavoprotein] [RHEA:48180]
